# A6IBA3
Organism: Rattus norvegicus (translated from human by orthology)
Evidence: text mining, prediction, high-throughput screens or automatic expansion of pathway diagrams; not curated as such by hand
Identifier: A6IBA3

Text-mined or predicted regulation:
- E2f4 regulates transcription of A6IBA3 [HTRIdb, PAZAR, DoRothEA confidence D; PMID 17531812]
- Transcription factors without a cited paper, each regulates transcription of A6IBA3: A0A8I5ZMQ8, A6IHU9, A6KC47, Egr1, Esr1, Fos, Foxa1, Foxp1, Gata2, Gata3, Hnf4a, Mitf, Tal1, Tfap2c, Tp53, Zfp263 [PAZAR, DoRothEA confidence D]; A6HJD2, A6JMJ5 [ENCODE-proximal]; Ets1 [ENCODE-proximal, PAZAR, DoRothEA confidence D]